EMBL GEMs Marinitoga hydrogenitolerans DSM 16785: Cysteine Metabolism
Organism: Marinitoga hydrogenitolerans DSM 16785
12 reactions and 11 genes.
The model file names no subsystems; reactions are grouped by the subsystem or pathway that their identifiers have in BiGG, VMH, KEGG or MetaCyc, so a group may be only a fragment of its pathway.

- Cys-Gly + H2O -> L-Cysteine + Glycine in the cytosol. Alanyl aminopeptidase (cys-gly) (EC 3.4.13.18), encoded by WP_072862849.1.
- O-Acetyl-L-serine + Reduced thioredoxin + Thiosulfate <-> Acetate + L-Cysteine + H+ + Sulfite + Oxidized thioredoxin in the cytosol. Cysteine synthase  Thiosulfate (EC 2.5.1.47, 2.5.1.49, 4.2.99.8), encoded by WP_072862749.1.
- L-Cysteine + H2O -> Hydrogen sulfide + Ammonium + Pyruvate in the cytosol. Cysteine Desulfhydrase (EC 4.4.1.8), encoded by WP_072864641.1.
- O-Acetyl-L-serine + Hydrogen sulfide -> Acetate + L-Cysteine + H+ in the cytosol. Cysteine synthase (EC 2.5.1.65), encoded by WP_072862431.1 or WP_072862749.1 or WP_072864639.1.
- 2-Oxoglutarate + L-Cysteine <-> L-Glutamate + Mercaptopyruvate in the cytosol. Cysteine transaminase (EC 2.6.1.3), no gene assigned.
- O-Acetyl-L-serine + Hydrogen sulfide -> Acetate + L-Cysteine in the cytosol. Cysteine synthase (EC 2.5.1.47, 2.5.1.65), encoded by WP_072862749.1.
- ATP + GTP + H2O + Sulfate -> Adenosine 5'-phosphosulfate + GDP + Phosphate + Diphosphate in the cytosol. Sulfate adenyltransferase (EC 2.7.7.4), encoded by WP_072864151.1.
- Adenosine 5'-phosphosulfate + ATP -> ADP + H+ + 3'-Phosphoadenylyl sulfate in the cytosol. Adenylyl-sulfate kinase (EC 2.7.1.25), encoded by WP_072865191.1.
- 3'-Phosphoadenylyl sulfate + Reduced thioredoxin -> 2 H+ + Adenosine 3',5'-bisphosphate + Sulfite + Oxidized thioredoxin in the cytosol. Phosphoadenylyl-sulfate reductase (thioredoxin) (EC 1.8.4.8), encoded by WP_072862687.1.
- H2O + Adenosine 3',5'-bisphosphate -> AMP + Phosphate in the cytosol. 3',5'-bisphosphate nucleotidase (EC 3.1.3.7), no gene assigned.
- Acetyl-CoA + L-Serine <-> O-Acetyl-L-serine + CoA in the cytosol. Serine O-acetyltransferase (EC 2.3.1.30), encoded by WP_072863395.1 or WP_072864481.1.
- O-Acetyl-L-serine + Thiosulfate -> Acetate + S-Sulfo-L-cysteine in the cytosol. O-acetyl-L-serine sulfhydrylase (EC 2.5.1.47), encoded by WP_072862749.1 or WP_072864095.1.

Genes: WP_072865191.1, WP_072862749.1, WP_072862849.1, WP_072864641.1, WP_072862431.1, WP_072864639.1, WP_072862687.1, WP_072864151.1, WP_072863395.1, WP_072864481.1, WP_072864095.1